A KEGG organism pathway
Organism: Paracoccus yeei (Prokaryotes > Bacteria > Alphaproteobacteria > Paracoccus)
Derived from the reference map by orthology, which does not show that the pathway is active here.

Reaction sequence 1:
(1) Tetrahydrofolate <=> 5,10-Methylenetetrahydrofolate. 5,10-Methylenetetrahydrofolate + Glycine + H2O <=> Tetrahydrofolate + L-Serine (R00945, EC 2.1.2.1). Catalysed by glycine hydroxymethyltransferase: glyA (A6J80_15705).
(2) 5,10-Methylenetetrahydrofolate <=> 5,10-Methenyltetrahydrofolate. 5,10-Methylenetetrahydrofolate + NADP+ <=> 5,10-Methenyltetrahydrofolate + NADPH (R01220, EC 1.5.1.5). Catalysed by methylenetetrahydrofolate dehydrogenase (NADP+) / methenyltetrahydrofolate cyclohydrolase: A6J80_11455, A6J80_01635.
(3) 5,10-Methenyltetrahydrofolate <=> 10-Formyltetrahydrofolate. 5,10-Methenyltetrahydrofolate + H2O <=> 10-Formyltetrahydrofolate + H+ (R01655, EC 3.5.4.9). Catalysed by methylenetetrahydrofolate dehydrogenase (NADP+) / methenyltetrahydrofolate cyclohydrolase: A6J80_11455, A6J80_01635.
(4) 10-Formyltetrahydrofolate <=> Tetrahydrofolate. Tetrahydrofolate + Formate + ATP <=> ADP + Orthophosphate + 10-Formyltetrahydrofolate (R00943, EC 6.3.4.3). Catalysed by formate--tetrahydrofolate ligase: A6J80_20130.

Further reactions:
- 5-Methyltetrahydrofolate <=> Tetrahydrofolate. 5-Methyltetrahydrofolate + L-Homocysteine <=> Tetrahydrofolate + L-Methionine (R00946, EC 2.1.1.13). Catalysed by 5-methyltetrahydrofolate--homocysteine methyltransferase: A6J80_03160, A6J80_15095.
- Tetrahydrofolate <=> 5,10-Methylenetetrahydrofolate. [Protein]-S8-aminomethyldihydrolipoyllysine + Tetrahydrofolate <=> Dihydrolipoylprotein + 5,10-Methylenetetrahydrofolate + Ammonia (R04125, EC 2.1.2.10). Catalysed by glycine cleavage system T protein (aminomethyltransferase): gcvT (A6J80_08845), A6J80_01580, A6J80_01590.
- 5,10-Methylenetetrahydrofolate <=> Dihydrofolate. dUMP + 5,10-Methylenetetrahydrofolate <=> Dihydrofolate + dTMP (R02101, EC 2.1.1.45). Catalysed by thymidylate synthase: A6J80_15770.
- Dihydrofolate <=> Tetrahydrofolate. Tetrahydrofolate + NAD+ <=> Dihydrofolate + NADH + H+ (R00936, EC 1.5.1.3). Catalysed by dihydrofolate reductase: A6J80_15765.
- Dihydrofolate <=> Tetrahydrofolate. Tetrahydrofolate + NADP+ <=> Dihydrofolate + NADPH + H+ (R00939, EC 1.5.1.3). Catalysed by dihydrofolate reductase: A6J80_15765.
- 5,10-Methylenetetrahydrofolate => 5-Methyltetrahydrofolate. 5-Methyltetrahydrofolate + NAD+ <=> 5,10-Methylenetetrahydrofolate + NADH + H+ (R07168, EC 1.5.1.54). Catalysed by methylenetetrahydrofolate reductase (NADH): metF (A6J80_11885).
- 5,10-Methenyltetrahydrofolate => Folinic acid. Folinic acid <=> 5,10-Methenyltetrahydrofolate + H2O (R02300, EC 2.1.2.10). Catalysed by glycine cleavage system T protein (aminomethyltransferase): gcvT, A6J80_01580, A6J80_01590.
- Folinic acid => 5,10-Methenyltetrahydrofolate. ATP + Folinic acid + H+ <=> ADP + Orthophosphate + 5,10-Methenyltetrahydrofolate (R02301, EC 6.3.3.2). Catalysed by 5-formyltetrahydrofolate cyclo-ligase: A6J80_17105.
- 5,10-Methenyltetrahydrofolate => Tetrahydrofolate. 5'-Phosphoribosylglycinamide + 5,10-Methenyltetrahydrofolate + H2O <=> 5'-Phosphoribosyl-N-formylglycinamide + Tetrahydrofolate (R04326, EC 2.1.2.2). Catalysed by phosphoribosylglycinamide formyltransferase 1: A6J80_18855.
- 10-Formyltetrahydrofolate => Tetrahydrofolate. 10-Formyltetrahydrofolate + H2O <=> Formate + Tetrahydrofolate (R00944, EC 3.5.1.10). Catalysed by formyltetrahydrofolate deformylase: purU (A6J80_11460), purU (A6J80_01640).
- 10-Formyltetrahydrofolate => Tetrahydrofolate. L-Methionyl-tRNA + 10-Formyltetrahydrofolate <=> Tetrahydrofolate + N-Formylmethionyl-tRNA (R03940, EC 2.1.2.9). Catalysed by methionyl-tRNA formyltransferase: A6J80_06925.
- 10-Formyltetrahydrofolate <=> Tetrahydrofolate. 10-Formyltetrahydrofolate + 5'-Phosphoribosylglycinamide <=> Tetrahydrofolate + 5'-Phosphoribosyl-N-formylglycinamide (R04325, EC 2.1.2.2). Catalysed by phosphoribosylglycinamide formyltransferase 1: A6J80_18855.
- 10-Formyltetrahydrofolate <=> Tetrahydrofolate. 10-Formyltetrahydrofolate + 1-(5'-Phosphoribosyl)-5-amino-4-imidazolecarboxamide <=> Tetrahydrofolate + 1-(5'-Phosphoribosyl)-5-formamido-4-imidazolecarboxamide (R04560, EC 2.1.2.3). Catalysed by phosphoribosylaminoimidazolecarboxamide formyltransferase / IMP cyclohydrolase: purH (A6J80_08400).
- Folate => Tetrahydrofolate. Tetrahydrofolate + 2 NAD+ <=> Folate + 2 NADH + 2 H+ (R00937, EC 1.5.1.3). Catalysed by dihydrofolate reductase: A6J80_15765.
- Folate => Tetrahydrofolate. Tetrahydrofolate + 2 NADP+ <=> Folate + 2 NADPH + 2 H+ (R00940, EC 1.5.1.3). Catalysed by dihydrofolate reductase: A6J80_15765.
- Folate <=> Dihydrofolate. Dihydrofolate + NAD+ <=> Folate + NADH + H+ (R02235, EC 1.5.1.3). Catalysed by dihydrofolate reductase: A6J80_15765.
- Folate <=> Dihydrofolate. Dihydrofolate + NADP+ <=> Folate + NADPH + H+ (R02236, EC 1.5.1.3). Catalysed by dihydrofolate reductase: A6J80_15765.

This pathway is One carbon pool by folate - Paracoccus yeei.
KEGG pathway pye00670
Class: Metabolism > Metabolism of cofactors and vitamins

Modules complete in this genome:
- Tetrahydrofolate biosynthesis, GTP => THF (M00126)
- C1-unit interconversion, prokaryotes (M00140)
- Betaine biosynthesis, choline => betaine (M00555)
- Glycine cleavage system (M00621)
